"development > unspecified;cell > motility > eukaryotes > basal bodies;cell > organisation;signalling > G-proteins;RNA > regulation of transcription > HDA;RNA > regulation of transcription > general transcription, TBP-binding protein;RNA
Chlamydomonas reinhardtii, MapMan bin assignment (MapMan 3, JGI v5.5)

Parent bin: "development > unspecified;cell > motility > eukaryotes > basal bodies;cell > organisation;signalling > G-proteins;RNA > regulation of transcription > HDA;RNA > regulation of transcription
Child terms with annotated genes: "development > unspecified;cell > motility > eukaryotes > basal bodies;cell > organisation;signalling > G-proteins;RNA > regulation of transcription > HDA;RNA > regulation of transcription > general transcription, TBP-binding protein;RNA > processing;stress (1)

"development > unspecified;cell > motility > eukaryotes > basal bodies;cell > organisation;signalling > G-proteins;RNA > regulation of transcription > HDA;RNA > regulation of transcription > general transcription, TBP-binding protein;RNA > processing;stress (1):
- CHLRE_02g115250v5 (uncharacterized protein)
